Nitrotoluene degradation - Methylomagnum ishizawai
KEGG pathway misz00633
Organism: Methylomagnum ishizawai (Prokaryotes > Bacteria > other Gammaproteobacteria > Methylomagnum)
The steps and any description are KEGG's general ones. This genome's genes are matched to them by orthology.
Class: Metabolism > Xenobiotics biodegradation and metabolism

[Reactions]
Trinitrotoluene => 4-Hydroxylamino-2,6-dinitrotoluene. Trinitrotoluene + 2 NADPH + 2 H+ <=> 4-Hydroxylamino-2,6-dinitrotoluene + 2 NADP+ + H2O (R08014, EC 1.-.-.-). Catalysed by N-ethylmaleimide reductase: MishRS11D_01370, morB (MishRS11D_06640).
Trinitrotoluene => 4-Hydroxylamino-2,6-dinitrotoluene. Trinitrotoluene + 2 NADH + 2 H+ <=> 4-Hydroxylamino-2,6-dinitrotoluene + 2 NAD+ + H2O (R08017, EC 1.-.-.-). Catalysed by N-ethylmaleimide reductase: MishRS11D_01370, morB.
Trinitrotoluene => 2-Hydroxylamino-4,6-dinitrotoluene. Trinitrotoluene + 2 NADH + 2 H+ <=> 2-Hydroxylamino-4,6-dinitrotoluene + 2 NAD+ + H2O (R08042, EC 1.-.-.-). Catalysed by N-ethylmaleimide reductase: MishRS11D_01370, morB.
